Organism: Chlamydomonas incerta. Proteins placed by automatic annotation (unreviewed entries).

Other members. Genes: HXX76_008813 (A0A835SYP2), HXX76_004992 (A0A835T661)

Pathway: 7,8-dihydroneopterin triphosphate biosynthesis (cofactor biosynthesis) in Chlamydomonas incerta.
